Tetrahydrofolate biosynthesis in Steroidobacter denitrificans

Class: Cofactor biosynthesis. Proteins placed by automatic annotation (unreviewed entries).

Sub-pathway: 7,8-dihydrofolate from 2-amino-4-hydroxy-6-hydroxymethyl-7,8-dihydropteridine diphosphate and 4-aminobenzoate
Step 1 of 2: dihydropteroate synthase (EC 2.5.1.15). Genes: folP (ACG33_06850, A0A127FB06)
  (7,8-dihydropterin-6-yl)methyl diphosphate + 4-aminobenzoate = 7,8-dihydropteroate + diphosphate [RHEA:19949]
Step 2 of 2: tetrahydrofolate synthase (EC 6.3.2.17); dihydrofolate synthase (EC 6.3.2.12). Genes: ACG33_10360 (A0A127FAN9)
  (6S)-5,6,7,8-tetrahydrofolyl-(gamma-L-Glu)(n) + L-glutamate + ATP = (6S)-5,6,7,8-tetrahydrofolyl-(gamma-L-Glu)(n+1) + ADP + phosphate + H(+) [RHEA:10580]
  7,8-dihydropteroate + L-glutamate + ATP = 7,8-dihydrofolate + ADP + phosphate + H(+) [RHEA:23584]
  (6R)-5,10-methylenetetrahydrofolyl-(gamma-L-Glu)(n) + L-glutamate + ATP = (6R)-5,10-methylenetetrahydrofolyl-(gamma-L-Glu)(n+1) + ADP + phosphate + H(+) [RHEA:51912]
  10-formyltetrahydrofolyl-(gamma-L-Glu)(n) + L-glutamate + ATP = 10-formyltetrahydrofolyl-(gamma-L-Glu)(n+1) + ADP + phosphate + H(+) [RHEA:51904]

Sub-pathway: 5,6,7,8-tetrahydrofolate from 7,8-dihydrofolate
Step 1 of 1: dihydrofolate reductase (EC 1.5.1.3). Genes: ACG33_06230 (A0A127FAR6)
  (6S)-5,6,7,8-tetrahydrofolate + NADP(+) = 7,8-dihydrofolate + NADPH + H(+) [RHEA:15009]

Not placed at a step:
Other members. Genes: ACG33_04320 (A0A127F7E6), ACG33_01135 (A0A127F845)
